ABC transporters - Helicobacter mastomyrinus
KEGG pathway hmy02010
Organism: Helicobacter mastomyrinus (Prokaryotes > Bacteria > Campylobacterota > Helicobacter)
Derived from the reference map by orthology, which does not show that the pathway is active here.
Only part of this genome's gene assignments is listed here.
Class: Environmental Information Processing > Membrane transport

The ATP-binding cassette (ABC) transporters form one of the largest known protein families, and are widespread in bacteria, archaea, and eukaryotes. They couple ATP hydrolysis to active transport of a wide variety of substrates such as ions, sugars, lipids, sterols, peptides, proteins, and drugs. The structure of a prokaryotic ABC transporter usually consists of three components; typically two integral membrane proteins each having six transmembrane segments, two peripheral proteins that bind and hydrolyze ATP, and a periplasmic (or lipoprotein) substrate-binding protein. Many of the genes for the three components form operons as in fact observed in many bacterial and archaeal genomes. On the other hand, in a typical eukaryotic ABC transporter, the membrane spanning protein and the ATP-binding protein are fused, forming a multi-domain protein with the membrane-spanning domain (MSD) and the nucleotide-binding domain (NBD).

Interactions and regulation (reference wiring, genes placed by orthology)
- Orthophosphate is linked to the complex of pstA + pstC (relation type not given).
- Molybdate is linked to modA (relation type not given).
- L-Arginine/L-Lysine/L-Histidine is linked to V3I05_09755 [artR] (relation type not given).
- Lipopolysaccharide is linked to lptB (relation type not given).
- Nickel(2+) is linked to nikA (relation type not given).

Genes
- modA (V3I05_02850): molybdate transport system substrate-binding protein [K02020]
- pstC (V3I05_09260): phosphate transport system permease protein [K02037]
- pstA (V3I05_09265): phosphate transport system permease protein [K02038]
- lptB (V3I05_04250): lipopolysaccharide export system ATP-binding protein [K06861; EC 7.5.2.5]
- yejB (V3I05_00890): microcin C transport system permease protein [K13894]
- nikA (V3I05_02695): nickel transport system substrate-binding protein [K15584]
- V3I05_09755: amino acid ABC transporter ATP-binding protein [K23060; EC 7.4.2.1]
